Multi-process regulation > Rop-GTPase regulatory system
Carpinus fangiana, MapMan bin assignment (PLAZA 5.0)

Identifier: 27.4
Parent bin: Multi-process regulation
Child terms with annotated genes: Multi-process regulation > Rop-GTPase regulatory system > small GTPase (ROP) (6); Multi-process regulation > Rop-GTPase regulatory system > ROP-activating protein (RopGAP) (6); Multi-process regulation > Rop-GTPase regulatory system > RopGEF guanine nucleotide exchange factor activities (9); Multi-process regulation > Rop-GTPase regulatory system > guanine nucleotide dissociation inhibitor (RopGDI) (4); Multi-process regulation > Rop-GTPase regulatory system > ROP GTPase effector activities (13); Multi-process regulation > Rop-GTPase regulatory system > GTPase interactive protein kinase (NCRK) (1); Multi-process regulation > Rop-GTPase regulatory system > GTPase interactive protein kinase (RBK/RRK) (7)

Multi-process regulation > Rop-GTPase regulatory system > small GTPase (ROP) (6):
Cfa003232, Cfa011041, Cfa014683, Cfa013978, Cfa007002, Cfa000550

Multi-process regulation > Rop-GTPase regulatory system > ROP-activating protein (RopGAP) (6):
- Cfa006052
- Cfa016624
- Cfa009859
- Cfa003754
- Cfa013693
- Cfa010004

Multi-process regulation > Rop-GTPase regulatory system > RopGEF guanine nucleotide exchange factor activities (9):
- Cfa019400
- Cfa012618
- Cfa023545
- Cfa002092
- Cfa017302
- Cfa005317
- Cfa001396
- Cfa012624
- Cfa003240

Multi-process regulation > Rop-GTPase regulatory system > guanine nucleotide dissociation inhibitor (RopGDI) (4):
Cfa000105 Cfa002463 Cfa008684 Cfa012838

Multi-process regulation > Rop-GTPase regulatory system > ROP GTPase effector activities (13):
- Cfa019369
- Cfa017881
- Cfa017510
- Cfa019455
- Cfa008707
- Cfa006269
- Cfa000263
- Cfa002451
- Cfa020120
- Cfa011374
- Cfa001385
- Cfa004288
- Cfa004617

Multi-process regulation > Rop-GTPase regulatory system > GTPase interactive protein kinase (NCRK) (1):
Cfa011298

Multi-process regulation > Rop-GTPase regulatory system > GTPase interactive protein kinase (RBK/RRK) (7):
Cfa013494, Cfa006060, Cfa013530, Cfa018423, Cfa006526, Cfa006873, Cfa015524
